# Protein biosynthesis > ribosome biogenesis > large ribosomal subunit (LSU) > LSU proteome > component RPL37

Organism: Oropetium thomaeum
Source: MapMan bin assignment (PLAZA 5.0)

Genes assigned to this bin (2):
- Ot_Chr1_g13127
- Ot_Chr3_gn33910

Identifier: 17.1.2.1.39
Parent bin: Protein biosynthesis > ribosome biogenesis > large ribosomal subunit (LSU) > LSU proteome
